Organism: Carica papaya
Source: MapMan bin assignment (PLAZA 5.0)

Glutamine-dependent synthetase (2):
Cpa.g.sc2.434, Cpa.g.sc2307.1

L-asparaginase (2):
Cpa.g.sc21.150 Cpa.g.sc3.238

Aminotransaminase (1):
Cpa.g.sc892.2

Omega-amidase (1):
Cpa.g.sc126.42

MapMan bin: Amino acid metabolism > biosynthesis > aspartate family > asparagine
Identifier: 4.1.2.1
Parent bin: Amino acid metabolism > biosynthesis > aspartate family
Child terms with annotated genes: Amino acid metabolism > biosynthesis > aspartate family > asparagine > glutamine-dependent asparagine synthetase (2); Amino acid metabolism > biosynthesis > aspartate family > asparagine > L-asparaginase (2); Amino acid metabolism > biosynthesis > aspartate family > asparagine > asparagine aminotransaminase (1); Amino acid metabolism > biosynthesis > aspartate family > asparagine > omega-amidase (1)
